Cyanoamino acid metabolism - Seonamhaeicola sp. S2-3
KEGG pathway seon00460
Organism: Seonamhaeicola sp. S2-3 (Prokaryotes > Bacteria > Bacteroidota > Seonamhaeicola)
Genes are placed on KEGG's reference pathway by orthology. The organism may not use every step.
Class: Metabolism > Metabolism of other amino acids

[Reactions]
  L-Asparagine => L-Aspartate. L-Asparagine + H2O <=> L-Aspartate + Ammonia (R00485, EC 3.5.1.1). Catalysed by L-asparaginase: BWZ22_08035; L-asparaginase / beta-aspartyl-peptidase: BWZ22_09710.
  Dhurrin => (S)-4-Hydroxymandelonitrile. Dhurrin + H2O <=> (S)-4-Hydroxymandelonitrile + beta-D-Glucose (R10035, EC 3.2.1.21). Catalysed by beta-glucosidase: BWZ22_06250, BWZ22_06275, BWZ22_10250, BWZ22_10465.
  Glycine <=> L-Serine. 5,10-Methylenetetrahydrofolate + Glycine + H2O <=> Tetrahydrofolate + L-Serine (R00945, EC 2.1.2.1). Catalysed by glycine hydroxymethyltransferase: glyA (BWZ22_13675).
  Prunasin => Mandelonitrile. Prunasin + H2O <=> Mandelonitrile + D-Glucose (R02558, EC 3.2.1.21). Catalysed by beta-glucosidase: BWZ22_06250, BWZ22_06275, BWZ22_10250, BWZ22_10465.
  Amygdalin => Prunasin. Prunasin + D-Glucose <=> Amygdalin + H2O (R02985, EC 3.2.1.21). Catalysed by beta-glucosidase: BWZ22_06250, BWZ22_06275, BWZ22_10250, BWZ22_10465.
  Lotaustralin => (2R)-2-Hydroxy-2-methylbutanenitrile. Lotaustralin + H2O <=> (2R)-2-Hydroxy-2-methylbutanenitrile + beta-D-Glucose (R10039, EC 3.2.1.21). Catalysed by beta-glucosidase: BWZ22_06250, BWZ22_06275, BWZ22_10250, BWZ22_10465.
  Linamarin => Acetone cyanohydrin. Linamarin + H2O <=> Acetone cyanohydrin + beta-D-Glucose (R10040, EC 3.2.1.21). Catalysed by beta-glucosidase: BWZ22_06250, BWZ22_06275, BWZ22_10250, BWZ22_10465.
